# Cellular respiration > pyruvate oxidation > mitochondrial pyruvate dehydrogenase complex > component E1 heterodimer

Organism: Zoysia japonica ssp. nagirizaki
Source: MapMan bin assignment (PLAZA 5.0)

Cellular respiration > pyruvate oxidation > mitochondrial pyruvate dehydrogenase complex > component E1 heterodimer > subunit alpha (3):
Zjn_sc00007.1.g05320.1.sm.mkhc, Zjn_sc00022.1.g01810.1.sm.mkhc, Zjn_sc00131.1.g00130.1.sm.mkhc

Identifier: 2.2.1.1
Parent bin: Cellular respiration > pyruvate oxidation > mitochondrial pyruvate dehydrogenase complex
Child terms with annotated genes: Cellular respiration > pyruvate oxidation > mitochondrial pyruvate dehydrogenase complex > component E1 heterodimer > subunit alpha (3)
